A KEGG organism pathway
Organism: Vibrio natriegens (Prokaryotes > Bacteria > other Gammaproteobacteria > Vibrio)
Projected from a reference pathway through KEGG orthologs, so not all of it need apply to this organism.
Only part of this genome's gene assignments is listed here.

Reactions
  Chorismate <=> Isochorismate (R01717, EC 5.4.4.2). Catalysed by isochorismate synthase: PN96_09105; menaquinone-specific isochorismate synthase: PN96_08915.
  Isochorismate => (2S,3S)-2,3-Dihydro-2,3-dihydroxybenzoate. Isochorismate + H2O <=> (2S,3S)-2,3-Dihydro-2,3-dihydroxybenzoate + Pyruvate (R03037, EC 3.3.2.1). Catalysed by bifunctional isochorismate lyase / aryl carrier protein: PN96_09095.
  (2S,3S)-2,3-Dihydro-2,3-dihydroxybenzoate => 2,3-Dihydroxybenzoate. (2S,3S)-2,3-Dihydro-2,3-dihydroxybenzoate + NAD+ <=> 2,3-Dihydroxybenzoate + NADH + H+ (R01505, EC 1.3.1.28). Catalysed by 2,3-dihydro-2,3-dihydroxybenzoate dehydrogenase: PN96_09115.
  2,3-Dihydroxybenzoate => Enterochelin. 6 ATP + 3 2,3-Dihydroxybenzoate + 3 L-Serine <=> Enterochelin + 6 AMP + 6 Diphosphate (R07644, EC 6.3.2.14). Catalysed by bifunctional isochorismate lyase / aryl carrier protein: PN96_09095; enterobactin synthetase component D / holo-[acyl-carrier protein] synthase: PN96_09080; 2,3-dihydroxybenzoate---[aryl-carrier protein] ligase: entE (PN96_09100); L-serine---[L-seryl-carrier protein] ligase: PN96_09090.

The pathway described above: Biosynthesis of siderophore group nonribosomal peptides - Vibrio natriegens
KEGG pathway vna01053
Class: Metabolism > Metabolism of terpenoids and polyketides
